Organism: Morganella psychrotolerans. Proteins placed by automatic annotation (unreviewed entries).

Sub-pathway: 5-aminolevulinate from L-glutamyl-tRNA(Glu)
Step 1 of 2: glutamyl-tRNA reductase (EC 1.2.1.70). Genes: hemA (AYY18_15925, A0A1B8HSI0)
  (S)-4-amino-5-oxopentanoate + tRNA(Glu) + NADP(+) = L-glutamyl-tRNA(Glu) + NADPH + H(+) [RHEA:12344]
Step 2 of 2: glutamate-1-semialdehyde 2,1-aminomutase (EC 5.4.3.8). Genes: hemL (AYY18_07315, A0A1B8HB20)
  (S)-4-amino-5-oxopentanoate = 5-aminolevulinate [RHEA:14265]

Sub-pathway: coproporphyrinogen-III from 5-aminolevulinate
Step 1 of 4: porphobilinogen synthase (EC 4.2.1.24). Genes: AYY18_00065 (A0A1B8HQ49)
  2 5-aminolevulinate = porphobilinogen + 2 H2O + H(+) [RHEA:24064]
Step 2 of 4: hydroxymethylbilane synthase (EC 2.5.1.61). Genes: hemC (AYY18_17690, A0A1B8HR00)
  4 porphobilinogen + H2O = hydroxymethylbilane + 4 NH4(+) [RHEA:13185]
Step 3 of 4: uroporphyrinogen-III synthase (EC 4.2.1.75). Genes: AYY18_17685 (A0A1B8HRD2)
  hydroxymethylbilane = uroporphyrinogen III + H2O [RHEA:18965]
Step 4 of 4: uroporphyrinogen decarboxylase (EC 4.1.1.37). Genes: hemE (AYY18_18675, A0A1B8HLP0)
  uroporphyrinogen III + 4 H(+) = coproporphyrinogen III + 4 CO2 [RHEA:19865]

Sub-pathway: protoporphyrinogen-IX from coproporphyrinogen-III (AdoMet route)
Step 1 of 1: coproporphyrinogen dehydrogenase (EC 1.3.98.3). Genes: AYY18_10695 (A0A1B8H238)
  coproporphyrinogen III + 2 S-adenosyl-L-methionine = protoporphyrinogen IX + 2 5'-deoxyadenosine + 2 L-methionine + 2 CO2 [RHEA:15425]

Sub-pathway: protoporphyrinogen-IX from coproporphyrinogen-III (O2 route)
Step 1 of 1: coproporphyrinogen oxidase (EC 1.3.3.3). Genes: hemF (AYY18_05050, A0A1B8HET5)
  coproporphyrinogen III + O2 + 2 H(+) = protoporphyrinogen IX + 2 CO2 + 2 H2O [RHEA:18257]

Sub-pathway: protoporphyrin-IX from protoporphyrinogen-IX
Step 1 of 1: protoporphyrinogen IX dehydrogenase (quinone) (EC 1.3.5.3). Genes: hemG (AYY18_17495, A0A1B8HKG7)
  protoporphyrinogen IX + 3 a menaquinone = protoporphyrin IX + 3 a menaquinol [RHEA:27409]
  protoporphyrinogen IX + 3 a ubiquinone = protoporphyrin IX + 3 a ubiquinol [RHEA:63936]
  protoporphyrinogen IX + 3 a quinone = protoporphyrin IX + 3 a quinol [RHEA:65032]

Pathway: protoporphyrin-IX biosynthesis (porphyrin-containing compound metabolism) in Morganella psychrotolerans.
